L-cysteine biosynthesis in Dechloromonas denitrificans

Class: Amino-acid biosynthesis. Proteins placed by automatic annotation (unreviewed entries).

Sub-pathway: L-cysteine from L-serine
Step 2 of 2: cysteine synthase (EC 2.5.1.47). Genes: AT959_17240 (A0A133XFJ7), AT959_12340 (A0A133XGX9)
  O-acetyl-L-serine + hydrogen sulfide = L-cysteine + acetate [RHEA:14829]
